Protein homeostasis > proteolysis > threonine-type peptidase activities
Prasinoderma coloniale, MapMan bin assignment (PLAZA 5.0)

Identifier: 19.4.4
Parent bin: Protein homeostasis > proteolysis
Child terms with annotated genes: Protein homeostasis > proteolysis > threonine-type peptidase activities > T3-class gamma-glutamyl transpeptidase (GGT) (2)

Protein homeostasis > proteolysis > threonine-type peptidase activities > T3-class gamma-glutamyl transpeptidase (GGT) (2):
PRCOL_00004060 PRCOL_00004419
